Chlorella Ohadii GEM (fayazsoleymani/c_ohadii_GEM): sanguinarine and macarpine biosynthesis
Organism: Chlorella ohadii
5 reactions and 8 genes.

1. chelirubine reductase, EC 1.3.1.107
   chelirubine + NADH-P-OR-NOP -> dihydrochelirubine + NAD-P-OR-NOP  (cytoplasm)
   Genes: KAI7844306.1 or KAI7845701.1

2. ubiquinol-cytochrome C oxidoreductase;cytochrome bc1 complex;ubiquinolmdashcytochrome-c reductase;cytochrome c reductase, EC 7.1.1.8
   Ubiquinols + 2 Cytochromes-C-Oxidized -> 2 H+ + Ubiquinones + 2 Cytochromes-C-Reduced  (mitochondrion)
   Genes: KAI7841420.1

3. (E)-hexadec-2-enoyl-CoA hydratase, EC 4.2.1.17
   (2E)-hexadecenoyl-CoA + H2O -> (S)-3-hydroxyhexadecanoyl-CoA  (cytoplasm)
   Genes: KAI7835999.1 or KAI7838795.1 or KAI7838571.1

4. L-Dopachrome:oxygen oxidoreductase
   L-dopachrome + H+ -> CO2 + 5,6-dihydroxyindole  (cytoplasm)

5. protein-methionine-S-oxide reductase_mitochondrion, EC 1.8.4.11
   Red-Thioredoxin + Protein-L-methionine-S-S-oxides -> H2O + Ox-Thioredoxin + Protein-L-methionine  (mitochondrion)
   Genes: KAI7835671.1 or KAI7836553.1